# Cobalamin transport and metabolism - Paenibacillus konkukensis
KEGG pathway pkp04980
Organism: Paenibacillus konkukensis (Prokaryotes > Bacteria > Bacilli > Paenibacillus)
Projected from a reference pathway through KEGG orthologs, so not all of it need apply to this organism.
Class: Organismal Systems > Digestive system

Interactions and regulation (reference wiring, genes placed by orthology):
  yvqK activates Cob(II)alamin by binding.

Genes:
  yvqK (SK3146_05285): Cob(I)yrinic acid a,c-diamide adenosyltransferase [K00798; EC 2.5.1.17]
  metH (SK3146_00809): Methionine synthase [K00548; EC 2.1.1.13]
